A KEGG organism pathway
Organism: Caloenas nicobarica (Nicobar pigeon) (Eukaryotes > Animals > Birds > other Neoaves)
Genes are placed on KEGG's reference pathway by orthology. The organism may not use every step.
Only part of this genome's gene assignments is listed here.

## Reaction sequence 1
1. (Gal)2 (GlcA)1 (Xyl)1 (Ser)1 => (Gal)2 (GlcA)1 (GlcNAc)1 (Xyl)1 (Ser)1. UDP-N-acetyl-D-glucosamine + G00157 <=> UDP + G00162 (R05930, EC 2.4.1.223). Catalysed by alpha-1,4-N-acetylglucosaminyltransferase EXTL2: EXTL2 (136002291); alpha-1,4-N-acetylglucosaminyltransferase EXTL3: EXTL3 (135986616).
2. (Gal)2 (GlcA)1 (GlcNAc)1 (Xyl)1 (Ser)1 => (Gal)2 (GlcA)2 (GlcNAc)1 (Xyl)1 (Ser)1. UDP-D-glucuronate + G00162 <=> UDP + G00163 (R05935, EC 2.4.1.225). Catalysed by glucuronyl/N-acetylglucosaminyl transferase EXT1: EXT1 (135986025), EXTL1 (135997740); glucuronyl/N-acetylglucosaminyl transferase EXT2: EXT2 (135989572).
3. (Gal)2 (GlcA)2 (GlcNAc)1 (Xyl)1 (Ser)1 => (Gal)2 (GlcA)2 (GlcNAc)2 (Xyl)1 (Ser)1. UDP-N-acetyl-D-glucosamine + G00163 <=> UDP + G00164 (R05936, EC 2.4.1.224). Catalysed by alpha-1,4-N-acetylglucosaminyltransferase EXTL3: EXTL3.

## Reaction sequence 2 (genes listed for only part of it)
1. [Protein]-L-serine => (Xyl)1 (Ser)1. UDP-D-xylose + [Protein]-L-serine <=> UDP + G00154 (R05925, EC 2.4.2.26). Catalysed by protein xylosyltransferase: XYLT1 (135994283), XYLT2 (135996061).
2. (Xyl)1 (Ser)1 => (Gal)1 (Xyl)1 (Ser)1. UDP-D-galactose + G00154 <=> UDP + G00155 (R05926, EC 2.4.1.133). Catalysed by xylosylprotein 4-beta-galactosyltransferase: B4GALT7 (135993991).
3. (Gal)1 (Xyl)1 (Ser)1 => (Gal)2 (Xyl)1 (Ser)1. UDP-D-galactose + G00155 <=> UDP + G00156 (R05927, EC 2.4.1.134). Catalysed by galactosylxylosylprotein 3-beta-galactosyltransferase: B3GALT6 (135997396).
4. (Gal)2 (Xyl)1 (Ser)1 => (Gal)2 (GlcA)1 (Xyl)1 (Ser)1. Reaction R05928.

## Further reactions
  G00164 + UDP-D-glucuronate <=> G00165 + UDP (R10138, EC 2.4.1.225). Catalysed by glucuronyl/N-acetylglucosaminyl transferase EXT1: EXT1, EXTL1; glucuronyl/N-acetylglucosaminyl transferase EXT2: EXT2.
  G00165 + UDP-N-acetyl-D-glucosamine <=> G13062 + UDP (R10139, EC 2.4.1.224). Catalysed by glucuronyl/N-acetylglucosaminyl transferase EXT1: EXT1, EXTL1; glucuronyl/N-acetylglucosaminyl transferase EXT2: EXT2.

## Other genes on the map
  GLCE (135992423): heparosan-N-sulfate-glucuronate 5-epimerase [K01793; EC 5.1.3.17]
  HS2ST1 (136002508): heparan sulfate 2-O-sulfotransferase HS2ST1 [K02513; EC 2.8.2.-]
  HS6ST1 (135991470): heparan sulfate 6-O-sulfotransferase HS6ST1 [K02514; EC 2.8.2.-]
  NDST1 (135993810): heparan sulfate N-deacetylase/N-sulfotransferase NDST1 [K02576; EC 3.5.1.-, 2.8.2.8]
  NDST2 (135990945): heparan sulfate N-deacetylase/N-sulfotransferase NDST2 [K02577; EC 3.5.1.-, 2.8.2.8]
  135988098: heparan sulfate N-deacetylase/N-sulfotransferase NDST3 [K02578; EC 3.5.1.-, 2.8.2.8]
  135988121: heparan sulfate N-deacetylase/N-sulfotransferase NDST4 [K02579; EC 3.5.1.-, 2.8.2.8]
  HS3ST2 (135994284): [heparan sulfate]-glucosamine 3-sulfotransferase 2 [K07808; EC 2.8.2.29]
  HS6ST2 (135993463): heparan sulfate 6-O-sulfotransferase HS6ST2 [K08102; EC 2.8.2.-]
  HS6ST3 (136000053): heparan sulfate 6-O-sulfotransferase HS6ST3 [K08103; EC 2.8.2.-]
  HS3ST5 (135987056): [heparan sulfate]-glucosamine 3-sulfotransferase 5 [K08104; EC 2.8.2.23]

The pathway described above: Glycosaminoglycan biosynthesis - heparan sulfate / heparin - Caloenas nicobarica (Nicobar pigeon)
KEGG pathway cnic00534
Class: Metabolism > Glycan biosynthesis and metabolism

## Modules complete in this genome
  Glycosaminoglycan biosynthesis, heparan sulfate backbone (M00059)
